Target: Nhp2
Organism: Mus musculus (translated from human by orthology)
Evidence: text mining, prediction, high-throughput screens or automatic expansion of pathway diagrams; not curated as such by hand
Identifier: Q9CRB2
Protein name: H/ACA ribonucleoprotein complex subunit 2

Text-mined or predicted regulation:
1. Transcription factors without a cited paper, each regulates transcription of Nhp2: Ctcf, Egr1, Ets1, Fos, Hnf4a [PAZAR, DoRothEA confidence D]; E2f4 [ARACNe-GTEx, PAZAR, DoRothEA confidence D]; Myc [ENCODE-proximal]